Alpha-ribazole biosynthesis in Reinekea forsetii

Class: Nucleoside biosynthesis. Proteins placed by automatic annotation (unreviewed entries).

Sub-pathway: alpha-ribazole from 5,6-dimethylbenzimidazole
Step 1 of 2: nicotinate-nucleotide--dimethylbenzimidazole phosphoribosyltransferase (EC 2.4.2.21). Genes: REIFOR_00386 (A0A2K8KLC2)
  5,6-dimethylbenzimidazole + nicotinate beta-D-ribonucleotide = alpha-ribazole 5'-phosphate + nicotinate + H(+) [RHEA:11196]
